MapMan bin: Photosynthesis > photophosphorylation > photosystem II > assembly > assembly factor (PAM68)
Species: Arabidopsis thaliana
Database: MapMan bin assignment (MapMan store resource 532)
Identifier: 1.1.1.3.13
Parent bin: Photosynthesis > photophosphorylation > photosystem II > assembly

Genes assigned to this bin (2):
- AT5G52780 (transmembrane protein, putative (DUF3464))
- PAM68 (PAM68-like protein (DUF3464))
